Folate transport and metabolism - Homarus americanus (American lobster)
KEGG pathway hame04981
Organism: Homarus americanus (American lobster) (Eukaryotes > Animals > other Arthropods > Crustaceans)
Genes are placed on KEGG's reference pathway by orthology. The organism may not use every step.
Class: Organismal Systems > Digestive system

## Genes
* 121862519: proton-coupled folate transporter-like [K14613]
* Mthfs (121860942): 5-formyltetrahydrofolate cyclo-ligase-like [K01934; EC 6.3.3.2]
* pug (121865049): C-1-tetrahydrofolate synthase, cytoplasmic-like isoform X1 [K00288; EC 1.5.1.5, 3.5.4.9, 6.3.4.3]
* 121871205: methylenetetrahydrofolate reductase-like [K25004; EC 1.5.1.53]
* 121875177: ATP-binding cassette sub-family C member 3-like isoform X1 [K05667]
* 121868897: multidrug resistance-associated protein 5-like isoform X1 [K05668]
* 121878465: multidrug resistance-associated protein 5-like isoform X1 [K05668]
* 121868360: multidrug resistance-associated protein 1-like isoform X1 [K05665; EC 7.6.2.3]
* 121869088: multidrug resistance-associated protein 1-like isoform X1 [K05665; EC 7.6.2.3]
* 121873853: multidrug resistance-associated protein 1-like isoform X1 [K05666]
* E23 (121873533): ABC transporter G family member 14-like [K05681]
* 121867648: folylpolyglutamate synthase, mitochondrial-like [K01930; EC 6.3.2.17]
* Dhfr (121853453): dihydrofolate reductase-like [K00287; EC 1.5.1.3]
* 121853342: serine hydroxymethyltransferase, mitochondrial-like [K00600; EC 2.1.2.1]
* Shmt (121857137): serine hydroxymethyltransferase-like [K00600; EC 2.1.2.1]
* 121866411: thymidylate synthase-like [K00560; EC 2.1.1.45]
* 121859525: ATP-binding cassette sub-family C member 4-like isoform X1 [K05673]
* 121862904: solute carrier family 22 member 6-like isoform X1 [K08203]
* 121862916: solute carrier family 22 member 6-A-like isoform X1 [K08203]
* 121878891: betaine--homocysteine S-methyltransferase 1-like isoform X1 [K00544; EC 2.1.1.5]
* 121878895: betaine--homocysteine S-methyltransferase 1-like [K00544; EC 2.1.1.5]
* 121872748: homocysteine S-methyltransferase YbgG-like [K00547; EC 2.1.1.10]
* 121863622: methionine synthase-like [K00548; EC 2.1.1.13]
